Isopentenyl diphosphate biosynthesis via DXP pathway in Rhodococcus wratislaviensis

Class: Isoprenoid biosynthesis. Proteins placed by automatic annotation (unreviewed entries).

Sub-pathway: isopentenyl diphosphate from 1-deoxy-D-xylulose 5-phosphate
Step 1 of 6: 1-deoxy-D-xylulose-5-phosphate reductoisomerase (EC 1.1.1.267). Genes: dxr (Rhow_004197, A0A402CAD2)
  2-C-methyl-D-erythritol 4-phosphate + NADP(+) = 1-deoxy-D-xylulose 5-phosphate + NADPH + H(+) [RHEA:13717]
Step 2 of 6: 2-C-methyl-D-erythritol 4-phosphate cytidylyltransferase (EC 2.7.7.60). Genes: ispD (Rhow_002780, A0A402C6K4)
  2-C-methyl-D-erythritol 4-phosphate + CTP + H(+) = 4-CDP-2-C-methyl-D-erythritol + diphosphate [RHEA:13429]
Step 3 of 6: 4-(cytidine 5'-diphospho)-2-C-methyl-D-erythritol kinase (EC 2.7.1.148). Genes: ispE (Rhow_001728, A0A402BYH9)
  4-CDP-2-C-methyl-D-erythritol + ATP = 4-CDP-2-C-methyl-D-erythritol 2-phosphate + ADP + H(+) [RHEA:18437]
Step 4 of 6: 2-C-methyl-D-erythritol 2,4-cyclodiphosphate synthase (EC 4.6.1.12). Genes: ispF (Rhow_002779, A0A402C6K5)
  4-CDP-2-C-methyl-D-erythritol 2-phosphate = 2-C-methyl-D-erythritol 2,4-cyclic diphosphate + CMP [RHEA:23864]
Step 5 of 6: (E)-4-hydroxy-3-methylbut-2-enyl-diphosphate synthase (flavodoxin) (EC 1.17.7.3). Genes: ispG (Rhow_004199, A0A402CAD5)
  (2E)-4-hydroxy-3-methylbut-2-enyl diphosphate + oxidized [flavodoxin] + H2O + 2 H(+) = 2-C-methyl-D-erythritol 2,4-cyclic diphosphate + reduced [flavodoxin] [RHEA:43604]
Step 6 of 6: 4-hydroxy-3-methylbut-2-enyl diphosphate reductase (EC 1.17.7.4). Genes: ispH (Rhow_001908, A0A402BYX9)
  isopentenyl diphosphate + 2 oxidized [2Fe-2S]-[ferredoxin] + H2O = (2E)-4-hydroxy-3-methylbut-2-enyl diphosphate + 2 reduced [2Fe-2S]-[ferredoxin] + 2 H(+) [RHEA:24488]
  dimethylallyl diphosphate + 2 oxidized [2Fe-2S]-[ferredoxin] + H2O = (2E)-4-hydroxy-3-methylbut-2-enyl diphosphate + 2 reduced [2Fe-2S]-[ferredoxin] + 2 H(+) [RHEA:24825]
